One subsystem of EMBL GEMs Phaeospirillum molischianum DSM 120, a genome-scale metabolic model of Phaeospirillum molischianum DSM 120: 22 reactions and 30 genes.
The model file names no subsystems; reactions are grouped by the subsystem or pathway that their identifiers have in BiGG, VMH, KEGG or MetaCyc, so a group may be only a fragment of its pathway.

- Ethanol + NADP+ ⇌ Acetaldehyde + H+ + NADPH in the cytosol. Alcohol dehydrogenase (ethanol, NADP) (EC 1.1.1.1, 1.1.1.184, 1.1.1.2), encoded by WP_002726737.1.
- D-Glycerate 2-phosphate ⇌ H2O + Phosphoenolpyruvate in the cytosol. Enolase (EC 4.2.1.11), encoded by WP_002729929.1.
- ADP + H+ + Phosphoenolpyruvate → ATP + Pyruvate in the cytosol. Pyruvate kinase (EC 2.7.1.40), encoded by WP_002726479.1 or WP_002728320.1.
- L-Lactate + NAD+ ⇌ H+ + NADH + Pyruvate in the cytosol. L-lactate dehydrogenase (EC 1.1.1.27), encoded by WP_002730262.1.
- CoA + Pyruvate + 2 Oxidized ferredoxin → Acetyl-CoA + CO2 + H+ + 2 Reduced ferredoxin in the cytosol. Pyruvate-ferredoxin oxidoreductase (EC 1.2.7.1, 1.2.7.11), encoded by WP_002725911.1.
- ATP + D-Glucose → ADP + D-Glucose 6-phosphate + H+ in the cytosol. Hexokinase (D-glucose:ATP) (EC 2.7.1.2), encoded by WP_002725883.1.
- D-Glucose 6-phosphate ⇌ D-Fructose 6-phosphate in the cytosol. Glucose-6-phosphate isomerase (EC 5.3.1.9), encoded by WP_002730344.1.
- ATP + D-Fructose 6-phosphate → ADP + D-Fructose 1,6-bisphosphate + H+ in the cytosol. Phosphofructokinase (EC 2.7.1.11), encoded by WP_002726319.1.
- D-Fructose 1,6-bisphosphate ⇌ Dihydroxyacetone phosphate + Glyceraldehyde 3-phosphate in the cytosol. Fructose-bisphosphate aldolase (EC 4.1.2.13), encoded by WP_002728627.1 or WP_002731020.1.
- Dihydroxyacetone phosphate ⇌ Glyceraldehyde 3-phosphate in the cytosol. Triose-phosphate isomerase (EC 5.3.1.1), encoded by WP_002729000.1 or WP_002729925.1.
- Glyceraldehyde 3-phosphate + NAD+ + Phosphate ⇌ 3-Phospho-D-glyceroyl phosphate + H+ + NADH in the cytosol. Glyceraldehyde-3-phosphate dehydrogenase (EC 1.2.1.59), encoded by WP_002728998.1.
- 3-Phospho-D-glyceroyl phosphate + H+ + NADPH → Glyceraldehyde 3-phosphate + NADP+ + Phosphate in the cytosol. Glyceraldehyde-3-phosphate dehydrogenase (NAD(P)+) (phosphorylating) (EC 1.2.1.59), encoded by WP_002728998.1.
- 3-Phospho-D-glycerate + ATP ⇌ 3-Phospho-D-glyceroyl phosphate + ADP in the cytosol. Phosphoglycerate kinase (EC 2.7.2.3), encoded by WP_002729000.1.
- D-Fructose 1,6-bisphosphate + H2O → D-Fructose 6-phosphate + Phosphate in the cytosol. Fructose-bisphosphatase (EC 3.1.3.11), encoded by WP_002727484.1 or WP_002728977.1 or WP_002731022.1 or WP_040567769.1.
- GTP + Oxaloacetate → CO2 + GDP + Phosphoenolpyruvate in the cytosol. PEPCK re (EC 4.1.1.32), encoded by WP_002730825.1.
- D-Glycerate 2-phosphate ⇌ 3-Phospho-D-glycerate in the cytosol. Phosphoglycerate mutase (EC 5.4.2.12), encoded by WP_002726732.1 or WP_002728678.1 or WP_002728687.1.
- Glycogen → Branching glycogen in the cytosol. 1,4-alpha-glucan branching enzyme (glycogen -> bglycogen) (EC 2.4.1.18), encoded by WP_002727752.1.
- Branching glycogen + Phosphate → D-Glucose 1-phosphate in the cytosol. Glycogen phosphorylase (EC 2.4.1.1), encoded by WP_002727746.1.
- ATP + D-Glucose 1-phosphate + H+ → ADPglucose + Diphosphate in the cytosol. Glucose-1-phosphate adenylyltransferase (EC 2.7.7.27), encoded by WP_040566779.1 or WP_040567390.1.
- ADPglucose → ADP + Glycogen + H+ in the cytosol. Glycogen synthase (ADPGlc) (EC 2.4.1.21), encoded by WP_002725881.1 or WP_002726942.1.
- Glycogen + Phosphate → D-Glucose 1-phosphate in the cytosol. Glycogen phosphorylase, encoded by WP_002727245.1 or WP_002727746.1 or WP_002727752.1.
- Branching glycogen → Glycogen in the cytosol. Glycogen debranching enzyme (bglycogen -> glycogen) (EC 2.4.1.18), encoded by WP_002727750.1.

Subsystem: Glycolysis / Gluconeogenesis